# RNA processing > organelle machinery > pre-RNA splicing > plastidial RNA splicing > group-II intron splicing RNA helicase (ISE2)

Organism: Oryza sativa Japonica Group
Source: MapMan bin assignment (MapMan store resource 541)

Genes assigned to this bin (1):
- LOC4330670 (DExH-box ATP-dependent RNA helicase DExH15 chloroplastic)

Identifier: 16.6.1.1.14
Parent bin: RNA processing > organelle machinery > pre-RNA splicing > plastidial RNA splicing
